Pathway: Ascorbate and aldarate metabolism - Bordetella sp. H567
KEGG pathway boh00053
Organism: Bordetella sp. H567 (Prokaryotes > Bacteria > Betaproteobacteria > Bordetella)
Projected from a reference pathway through KEGG orthologs, so not all of it need apply to this organism.
Class: Metabolism > Carbohydrate metabolism

[Reactions]
- UDP-glucose => UDP-glucuronate. UDP-glucose + H2O + 2 NAD+ <=> UDP-glucuronate + 2 NADH + 2 H+ (R00286, EC 1.1.1.22). Catalysed by UDPglucose 6-dehydrogenase: AKI39_00335.
- L-Gulonate <=> L-Gulono-1,4-lactone. L-Gulono-1,4-lactone + H2O <=> L-Gulonate (R02933, EC 3.1.1.17). Catalysed by gluconolactonase: AKI39_00990, AKI39_03650, AKI39_06455, AKI39_09220, AKI39_16790.
- D-Glucuronolactone <=> D-Glucarate. D-Glucuronolactone + NAD+ + 2 H2O <=> D-Glucarate + NADH + H+ (R02957, EC 1.2.1.3). Catalysed by aldehyde dehydrogenase (NAD+): AKI39_00895.
- 5-Dehydro-4-deoxy-D-glucarate <=> 2,5-Dioxopentanoate. 5-Dehydro-4-deoxy-D-glucarate <=> 2,5-Dioxopentanoate + H2O + CO2 (R02279, EC 4.2.1.41). Catalysed by 5-dehydro-4-deoxyglucarate dehydratase: AKI39_16900.
- 2,5-Dioxopentanoate <=> 2-Oxoglutarate. 2,5-Dioxopentanoate + NADP+ + H2O <=> 2-Oxoglutarate + NADPH + H+ (R00264, EC 1.2.1.26, 1.2.1.3). Catalysed by aldehyde dehydrogenase (NAD+): AKI39_00895; 2,5-dioxopentanoate dehydrogenase: AKI39_08105.
- 5-Dehydro-4-deoxy-D-glucarate <=> 2-Hydroxy-3-oxopropanoate + Pyruvate. 5-Dehydro-4-deoxy-D-glucarate <=> Pyruvate + 2-Hydroxy-3-oxopropanoate (R02754, EC 4.1.2.20). Catalysed by 2-dehydro-3-deoxyglucarate aldolase: AKI39_15695.
- 2-Hydroxy-3-oxopropanoate + Pyruvate <=> 2-Dehydro-3-deoxy-D-glucarate (R03277, EC 4.1.2.20). Catalysed by 2-dehydro-3-deoxyglucarate aldolase: AKI39_15695.
- D-Galacturonate => D-Galactaro-1,5-lactone. D-Galacturonate + NAD+ <=> D-Galactaro-1,5-lactone + NADH + H+ (R10841, EC 1.1.1.203). Catalysed by uronate dehydrogenase: AKI39_02360.
- D-Galactaro-1,5-lactone <=> D-Galactaro-1,4-lactone (R10846, EC 5.4.1.4). Catalysed by D-galactarolactone isomerase: AKI39_03710, AKI39_14135.
- D-Galactaro-1,4-lactone <=> 5-Dehydro-4-deoxy-D-glucarate (R10847, EC 5.5.1.27). Catalysed by D-galactarolactone cycloisomerase: AKI39_13245, AKI39_13285.
- D-Galactarate <=> 5-Dehydro-4-deoxy-D-glucarate. D-Galactarate <=> 5-Dehydro-4-deoxy-D-glucarate + H2O (R05608, EC 4.2.1.42). Catalysed by galactarate dehydratase: garD (AKI39_16905).
